# Protein modification > phosphorylation > TKL protein kinase superfamily > protein kinase (LRR-XII)

Organism: Zostera marina
Source: MapMan bin assignment (PLAZA 5.0)

Genes assigned to this bin (5):
- Zosma01g31640
- Zosma03g06600
- Zosma01g34940
- Zosma01g34960
- Zosma01g34950

Identifier: 18.4.1.12
Parent bin: Protein modification > phosphorylation > TKL protein kinase superfamily
